AMP biosynthesis via salvage pathway in Legionella drozanskii LLAP-1

Class: Purine metabolism. Proteins placed by automatic annotation (unreviewed entries).

Sub-pathway: AMP from ADP
Step 1 of 1: adenylate kinase (EC 2.7.4.3). Genes: adk (Ldro_0365, A0A0W0TBR1)
  AMP + ATP = 2 ADP [RHEA:12973]
